L-histidine biosynthesis in Actinomyces glycerinitolerans

Class: Amino-acid biosynthesis. Proteins placed by automatic annotation (unreviewed entries).

Sub-pathway: L-histidine from 5-phospho-alpha-D-ribose 1-diphosphate
Step 1 of 9: ATP phosphoribosyltransferase (EC 2.4.2.17). Genes: hisG (ACGLYG10_2377, A0A1M4S1L9)
  1-(5-phospho-beta-D-ribosyl)-ATP + diphosphate = 5-phospho-alpha-D-ribose 1-diphosphate + ATP [RHEA:18473]
Step 2 of 9: phosphoribosyl-ATP diphosphatase (EC 3.6.1.31). Genes: hisE (ACGLYG10_2378, A0A1M4S1N2)
  1-(5-phospho-beta-D-ribosyl)-ATP + H2O = 1-(5-phospho-beta-D-ribosyl)-5'-AMP + diphosphate + H(+) [RHEA:22828]
Step 3 of 9: phosphoribosyl-AMP cyclohydrolase (EC 3.5.4.19); phosphoribosyl-ATP diphosphatase (EC 3.6.1.31). Genes: hisI (ACGLYG10_2495, A0A1M4S1Y4)
  1-(5-phospho-beta-D-ribosyl)-5'-AMP + H2O = 1-(5-phospho-beta-D-ribosyl)-5-[(5-phospho-beta-D-ribosylamino)methylideneamino]imidazole-4-carboxamide [RHEA:20049]
  1-(5-phospho-beta-D-ribosyl)-ATP + H2O = 1-(5-phospho-beta-D-ribosyl)-5'-AMP + diphosphate + H(+) [RHEA:22828]
Step 4 of 9: 1-(5-phosphoribosyl)-5-[(5-phosphoribosylamino)methylideneamino]imidazole-4-carboxamide isomerase (EC 5.3.1.16). Genes: hisA (ACGLYG10_2766, A0A1M4S2R7)
  1-(5-phospho-beta-D-ribosyl)-5-[(5-phospho-beta-D-ribosylamino)methylideneamino]imidazole-4-carboxamide = 5-[(5-phospho-1-deoxy-D-ribulos-1-ylimino)methylamino]-1-(5-phospho-beta-D-ribosyl)imidazole-4-carboxamide [RHEA:15469]
Step 5 of 9: imidazole glycerol-phosphate synthase (EC 4.3.2.10). Genes: hisF (ACGLYG10_2496, A0A1M4S2M8)
  5-[(5-phospho-1-deoxy-D-ribulos-1-ylimino)methylamino]-1-(5-phospho-beta-D-ribosyl)imidazole-4-carboxamide + L-glutamine = D-erythro-1-(imidazol-4-yl)glycerol 3-phosphate + 5-amino-1-(5-phospho-beta-D-ribosyl)imidazole-4-carboxamide + L-glutamate + H(+) [RHEA:24793]
Step 5 of 9: imidazole glycerol-phosphate synthase (EC 4.3.2.10); glutaminase (EC 3.5.1.2). Genes: hisH (ACGLYG10_2765, A0A1M4S2Q4)
  5-[(5-phospho-1-deoxy-D-ribulos-1-ylimino)methylamino]-1-(5-phospho-beta-D-ribosyl)imidazole-4-carboxamide + L-glutamine = D-erythro-1-(imidazol-4-yl)glycerol 3-phosphate + 5-amino-1-(5-phospho-beta-D-ribosyl)imidazole-4-carboxamide + L-glutamate + H(+) [RHEA:24793]
  L-glutamine + H2O = L-glutamate + NH4(+) [RHEA:15889]
Step 6 of 9: imidazoleglycerol-phosphate dehydratase (EC 4.2.1.19). Genes: hisB (ACGLYG10_2763, A0A1M4S2R1)
  D-erythro-1-(imidazol-4-yl)glycerol 3-phosphate = 3-(imidazol-4-yl)-2-oxopropyl phosphate + H2O [RHEA:11040]
Step 7 of 9: histidinol-phosphate transaminase (EC 2.6.1.9). Genes: hisC (ACGLYG10_2762, A0A1M4S2V0)
  L-histidinol phosphate + 2-oxoglutarate = 3-(imidazol-4-yl)-2-oxopropyl phosphate + L-glutamate [RHEA:23744]
Step 8 of 9: histidinol-phosphatase (EC 3.1.3.15). Genes: ACGLYG10_0144 (A0A1M4RVD1)
  L-histidinol phosphate + H2O = L-histidinol + phosphate [RHEA:14465]
Step 9 of 9: histidinol dehydrogenase (EC 1.1.1.23). Genes: hisD (ACGLYG10_2751, A0A1M4S2X7)
  L-histidinol + 2 NAD(+) + H2O = L-histidine + 2 NADH + 3 H(+) [RHEA:20641]
